Amino acid metabolism > biosynthesis > shikimate family > phenylalanine and tyrosine
Daucus carota, MapMan bin assignment (PLAZA 5.0)

Identifier: 4.1.5.2
Parent bin: Amino acid metabolism > biosynthesis > shikimate family
Child terms with annotated genes: Amino acid metabolism > biosynthesis > shikimate family > phenylalanine and tyrosine > chorismate mutase (3); Amino acid metabolism > biosynthesis > shikimate family > phenylalanine and tyrosine > prephenate aminotransferase (PPA-AT) (1); Amino acid metabolism > biosynthesis > shikimate family > phenylalanine and tyrosine > arogenate dehydrogenase (ADH) (1); Amino acid metabolism > biosynthesis > shikimate family > phenylalanine and tyrosine > arogenate dehydratase (ADT) (4)

Amino acid metabolism > biosynthesis > shikimate family > phenylalanine and tyrosine > chorismate mutase (3):
- DCAR_005556
- DCAR_022859
- DCAR_025402

Amino acid metabolism > biosynthesis > shikimate family > phenylalanine and tyrosine > prephenate aminotransferase (PPA-AT) (1):
DCAR_032171

Amino acid metabolism > biosynthesis > shikimate family > phenylalanine and tyrosine > arogenate dehydrogenase (ADH) (1):
DCAR_014910

Amino acid metabolism > biosynthesis > shikimate family > phenylalanine and tyrosine > arogenate dehydratase (ADT) (4):
- DCAR_004224
- DCAR_006465
- DCAR_006147
- DCAR_012164
